Organism: Sphingorhabdus pulchriflava. Proteins placed by automatic annotation (unreviewed entries).

Sub-pathway: (R)-lactate from methylglyoxal
Step 2 of 2: hydroxyacylglutathione hydrolase (EC 3.1.2.6). Genes: gloB (DXH95_14980, A0A371B204)
  an S-(2-hydroxyacyl)glutathione + H2O = a 2-hydroxy carboxylate + glutathione + H(+) [RHEA:21864]

Pathway: methylglyoxal degradation (secondary metabolite metabolism) in Sphingorhabdus pulchriflava.
